Adenosylcobalamin biosynthesis in Poriferisphaera corsica

Class: Cofactor biosynthesis. Proteins placed by automatic annotation (unreviewed entries).

Sub-pathway: adenosylcobalamin from cob(II)yrinate a,c-diamide
Step 2 of 7: corrinoid adenosyltransferase (EC 2.5.1.17). Genes: yvqK (KS4_15870, A0A517YTI5)
  2 cob(II)alamin + reduced [electron-transfer flavoprotein] + 2 ATP = 2 adenosylcob(III)alamin + 2 triphosphate + oxidized [electron-transfer flavoprotein] + 3 H(+) [RHEA:28671]
  2 cob(II)yrinate a,c diamide + reduced [electron-transfer flavoprotein] + 2 ATP = 2 adenosylcob(III)yrinate a,c-diamide + 2 triphosphate + oxidized [electron-transfer flavoprotein] + 3 H(+) [RHEA:11528]
